L-tyrosine biosynthesis in Paenibacillus algicola

Class: Amino-acid biosynthesis. Proteins placed by automatic annotation (unreviewed entries).

Sub-pathway: (4-hydroxyphenyl)pyruvate from prephenate (NAD(+) route)
Step 1 of 1: prephenate dehydrogenase (EC 1.3.1.12). Genes: E6C60_1861 (A0A4P8XIZ0)
  prephenate + NAD(+) = 3-(4-hydroxyphenyl)pyruvate + CO2 + NADH [RHEA:13869]
